Carbohydrate metabolism > fermentation > lactic acid fermentation > L-lactate dehydrogenase
Magnolia biondii, MapMan bin assignment (PLAZA 5.0)

Identifier: 3.11.2.1
Parent bin: Carbohydrate metabolism > fermentation > lactic acid fermentation

Genes assigned to this bin (1):
- MBI04_g03669_MAGBIO
